# Vradi01g08230 targets

Organism: Vigna radiata
Source: PlantRegMap
Method: promoter scan with the factor's binding motif, no further support

Genes with the motif in their promoter (921):
Vradi07g01400, Vradi0305s00020, Vradi05g23540, Vradi08g01270, Vradi09g05660, Vradi07g16690, Vradi08g02810, Vradi01g09800, Vradi01g06800, Vradi05g00040, Vradi10g12570, Vradi10g13240, Vradi08g07690, Vradi05g15600, Vradi05g14880, Vradi08g19260, Vradi0222s00150, Vradi07g10120, Vradi01g08960, Vradi08g18240, Vradi08g20510, Vradi02g09560, Vradi07g12400, Vradi08g11100, Vradi0253s00160,
Vradi0390s00040, Vradi06g12410, Vradi03g08530, Vradi07g00070, Vradi04g09100, Vradi0304s00050, Vradi09g04270, Vradi07g12240, Vradi09g02210, Vradi0194s00030, Vradi0051s00280, Vradi0209s00080, Vradi08g19130, Vradi0273s00010, Vradi02g13090, Vradi0276s00040, Vradi07g16680, Vradi02g08350, Vradi05g09280, Vradi04g04400, Vradi07g11090, Vradi11g13070, Vradi09g00940, Vradi02g13390, Vradi07g19480,
Vradi08g00100, Vradi06g01060, Vradi07g02630, Vradi08g05230, Vradi09g07440, Vradi07g14580, Vradi10g03910, Vradi07g12560, Vradi10g04940, Vradi03g04460, Vradi08g22010, Vradi07g28400, Vradi07g09790, Vradi07g30990, Vradi07g15000, Vradi06g02500, Vradi05g03990, Vradi06g08560, Vradi09g01650, Vradi05g16940, Vradi0023s00890, Vradi03g03040, Vradi05g07770, Vradi01g08170, Vradi05g02140,
Vradi11g04570, Vradi0007s00840, Vradi10g08690, Vradi07g05850, Vradi02g10230, Vradi07g26050, Vradi01g09670, Vradi06g03450, Vradi0510s00010, Vradi07g09410, Vradi05g04590, Vradi05g08090, Vradi0221s00060, Vradi07g31450, Vradi06g02200, Vradi06g11300, Vradi06g12800, Vradi01g03350, Vradi0238s00040, Vradi1137s00010, Vradi06g06080, Vradi08g10790, Vradi06g12300, Vradi06g12830, Vradi04g03630,
Vradi04g08590, Vradi10g12330, Vradi02g08770, Vradi0007s01940, Vradi10g02410, Vradi06g10280, Vradi08g08760, Vradi05g19960, Vradi08g19090, Vradi0201s00030, Vradi11g06570, Vradi08g18890, Vradi04g00330, Vradi11g03930, Vradi06g06710, Vradi05g07460, Vradi07g25050, Vradi07g29680, Vradi0194s00060, Vradi11g08770, Vradi10g10660, Vradi05g01150, Vradi01g03680, Vradi03g06560, Vradi02g01750,
Vradi05g10850, Vradi0023s00570, Vradi02g07050, Vradi11g03150, Vradi0154s00030, Vradi04g09880, Vradi08g16260, Vradi09g07340, Vradi0303s00130, Vradi0304s00090, Vradi07g14990, Vradi08g16520, Vradi01g09090, Vradi05g01900, Vradi10g05700, Vradi07g02810, Vradi06g11110, Vradi02g11340, Vradi02g05230, Vradi05g06330, Vradi08g17670, Vradi07g23800, Vradi09g06030, Vradi05g20190, Vradi11g03080,
Vradi02g04990, Vradi08g07680, Vradi05g20530, Vradi05g01960, Vradi07g25080, Vradi06g04100, Vradi09g09620, Vradi06g07680, Vradi04g05810, Vradi04g04330, Vradi0253s00150, Vradi07g31030, Vradi03g06710, Vradi08g12010, Vradi02g02760, Vradi06g02400, Vradi07g17870, Vradi01g02370, Vradi11g09980, Vradi03g09640, Vradi05g04550, Vradi07g18370, Vradi07g01360, Vradi08g00990, Vradi0023s00820,
Vradi0268s00130, Vradi0051s00200, Vradi0283s00110, Vradi08g09570, Vradi0307s00070, Vradi07g10680, Vradi04g09780, Vradi06g14650, Vradi07g28030, Vradi02g00590, Vradi0147s00190, Vradi07g06150, Vradi11g03740, Vradi0100s00160, Vradi10g02840, Vradi09g07970, Vradi08g08190, Vradi11g02520, Vradi11g03190, Vradi10g11310, Vradi0183s00200, Vradi06g04780, Vradi07g09430, Vradi0171s00300, Vradi0265s00030,
Vradi05g03960, Vradi0100s00540, Vradi01g08120, Vradi0327s00050, Vradi08g14290, Vradi02g00690, Vradi0184s00160, Vradi03g05640, Vradi08g06390, Vradi04g02640, Vradi0289s00010, Vradi01g07160, Vradi08g16150, Vradi08g04240, Vradi10g09670, Vradi10g02920, Vradi08g04450, Vradi05g16100, Vradi07g06650, Vradi01g10690, Vradi0149s00080, Vradi06g13250, Vradi05g12690, Vradi0363s00070, Vradi05g15100,
Vradi02g01840, Vradi02g01490, Vradi11g08480, Vradi06g10970, Vradi07g11300, Vradi04g01620, Vradi06g09370, Vradi0443s00110, Vradi02g00820, Vradi07g04510, Vradi08g03710, Vradi05g08650, Vradi04g08050, Vradi01g00050, Vradi06g10240, Vradi11g11830, Vradi08g02470, Vradi04g08240, Vradi05g00510, Vradi0158s00560, Vradi05g20020, Vradi07g05020, Vradi0379s00020, Vradi06g07050, Vradi01g14750,
Vradi03g06370, Vradi03g02330, Vradi07g27010, Vradi0399s00010, Vradi07g24400, Vradi06g11530, Vradi10g11300, Vradi02g10360, Vradi07g21270, Vradi0230s00070, Vradi04g00590, Vradi07g18550, Vradi07g27740, Vradi0221s00090, Vradi11g13290, Vradi03g09290, Vradi08g20650, Vradi02g04380, Vradi08g16130, Vradi02g11020, Vradi07g02060, Vradi11g10070, Vradi0236s00030, Vradi07g24580, Vradi08g03780,
Vradi0223s00200, Vradi0349s00150, Vradi04g00410, Vradi05g15030, Vradi0183s00400, Vradi08g08820, Vradi05g04840, Vradi10g02460, Vradi02g11220, Vradi05g08870, Vradi02g03040, Vradi02g04470, Vradi06g11490, Vradi0007s01490, Vradi0086s00470, Vradi05g08150, Vradi05g02410, Vradi05g03700, Vradi0158s00470, Vradi02g12150, Vradi04g11510, Vradi10g11520, Vradi0070s00270, Vradi03g00460, Vradi03g03000,
Vradi10g03270, Vradi08g07230, Vradi11g07820, Vradi07g14140, Vradi0534s00020, Vradi0007s00020, Vradi0048s00670, Vradi11g08120, Vradi07g07260, Vradi0161s00470, Vradi10g08380, Vradi07g23460, Vradi05g20540, Vradi08g14030, Vradi0131s00100, Vradi03g07280, Vradi04g01750, Vradi07g27920, Vradi05g08370, Vradi0350s00030, Vradi08g20050, Vradi01g06220, Vradi09g04590, Vradi0051s00130, Vradi01g09430,
Vradi06g07380, Vradi08g03540, Vradi08g07830, Vradi0349s00030, Vradi05g02720, Vradi04g10490, Vradi02g00050, Vradi04g08300, Vradi01g14080, Vradi11g07670, Vradi08g23050, Vradi07g25270, Vradi07g13690, Vradi08g16800, Vradi0137s00050, Vradi09g06000, Vradi07g19400, Vradi02g10700, Vradi11g10900, Vradi08g12020, Vradi08g15160, Vradi0212s00020, Vradi05g14790, Vradi11g08560, Vradi08g17510,
Vradi07g18250, Vradi11g02150, Vradi03g07740, Vradi06g00130, Vradi10g04740, Vradi08g11440, Vradi08g20810, Vradi03g05860, Vradi08g08560, Vradi09g04400, Vradi10g05450, Vradi08g02830, Vradi0222s00090, Vradi09g05290, Vradi04g07750, Vradi01g13930, Vradi04g05250, Vradi05g22940, Vradi01g05000, Vradi03g01080, Vradi02g05630, Vradi05g09230, Vradi02g03440, Vradi06g11180, Vradi01g05890,
Vradi10g11040, Vradi0153s00100, Vradi0293s00110, Vradi11g11900, Vradi0134s00500, Vradi0207s00130, Vradi08g14740, Vradi0329s00020, Vradi02g07140, Vradi08g19300, Vradi01g14220, Vradi07g20080, Vradi02g04660, Vradi10g09710, Vradi01g06100, Vradi07g03250, Vradi08g20150, Vradi06g07160, Vradi0073s00150, Vradi08g03080, Vradi09g02610, Vradi06g04470, Vradi07g03410, Vradi10g03260, Vradi01g11890,
Vradi11g13200, Vradi0270s00030, Vradi02g11570, Vradi06g12920, Vradi0048s00590, Vradi0396s00040, Vradi04g09910, Vradi08g09840, Vradi0386s00020, Vradi07g13560, Vradi01g13760, Vradi09g01790, Vradi07g08040, Vradi0043s00200, Vradi09g07500, Vradi04g05940, Vradi06g01000, Vradi0321s00010, Vradi07g29450, Vradi01g14530, Vradi05g05790, Vradi0396s00020, Vradi01g10620, Vradi07g01660, Vradi05g16270,
Vradi11g07740, Vradi06g00800, Vradi05g09520, Vradi07g24830, Vradi08g20130, Vradi04g08470, Vradi10g00850, Vradi0353s00010, Vradi08g07350, Vradi0086s00410, Vradi05g07450, Vradi06g07340, Vradi04g07320, Vradi01g12320, Vradi01g13080, Vradi09g00800, Vradi04g11160, Vradi01g08760, Vradi05g05760, Vradi05g05610, Vradi05g08360, Vradi06g15670, Vradi09g01540, Vradi06g13440, Vradi05g17380,
Vradi07g00530, Vradi03g00630, Vradi02g02670, Vradi0259s00160, Vradi09g05180, Vradi04g00450, Vradi03g05380, Vradi04g10150, Vradi0111s00090, Vradi02g08160, Vradi06g03540, Vradi07g23760, Vradi08g09980, Vradi0007s02320, Vradi08g06030, Vradi06g06370, Vradi05g17410, Vradi0007s01750, Vradi04g02480, Vradi0250s00090, Vradi02g00580, Vradi04g07480, Vradi06g12990, Vradi06g13820, Vradi01g14500,
Vradi08g01440, Vradi08g13030, Vradi0194s00270, Vradi0213s00010, Vradi07g13120, Vradi09g00370, Vradi0122s00380, Vradi03g04050, Vradi0083s00270, Vradi08g08500, Vradi05g12870, Vradi0258s00070, Vradi02g00660, Vradi06g05840, Vradi02g08390, Vradi03g04160, Vradi06g00770, Vradi07g07690, Vradi05g02250, Vradi04g02570, Vradi11g04180, Vradi03g01070, Vradi09g04310, Vradi01g12030, Vradi02g09300,
Vradi11g02720, Vradi06g01830, Vradi03g03490, Vradi0171s00070, Vradi0134s00480, Vradi02g12890, Vradi08g14270, Vradi08g09190, Vradi01g10530, Vradi07g30160, Vradi06g02010, Vradi08g03060, Vradi05g16350, Vradi11g11850, Vradi0430s00010, Vradi04g10020, Vradi08g20640, Vradi07g03930, Vradi06g05110, Vradi06g11520, Vradi0221s00140, Vradi06g08370, Vradi07g14070, Vradi11g03830, Vradi08g12800,
Vradi09g01190, Vradi0007s01110, Vradi0100s00320, Vradi07g03210, Vradi05g16570, Vradi11g05220, Vradi05g02900, Vradi09g04970, Vradi0399s00070, Vradi0239s00040, Vradi05g04140, Vradi07g08750, Vradi01g02990, Vradi05g19970, Vradi0190s00110, Vradi04g04500, Vradi02g05550, Vradi05g12390, Vradi05g12930, Vradi09g07460, Vradi0111s00030, Vradi09g01330, Vradi01g14590, Vradi0160s00170, Vradi02g04330,
Vradi10g08790, Vradi05g22870, Vradi0073s00090, Vradi04g07820, Vradi07g15790, Vradi05g02560, Vradi05g03390, Vradi0161s00350, Vradi05g15180, Vradi08g05240, Vradi0086s00020, Vradi04g01380, Vradi11g12130, Vradi10g12700, Vradi02g06150, Vradi05g11910, Vradi07g16010, Vradi0007s02310, Vradi05g13220, Vradi04g05900, Vradi11g05950, Vradi05g11750, Vradi08g06230, Vradi08g21400, Vradi06g05920,
Vradi09g03700, Vradi02g12670, Vradi07g25260, Vradi0384s00040, Vradi04g03140, Vradi0343s00060, Vradi07g21040, Vradi0122s00250, Vradi05g02100, Vradi11g07830, Vradi07g12220, Vradi11g02530, Vradi01g08900, Vradi11g12780, Vradi02g11290, Vradi07g00740, Vradi03g07540, Vradi09g03430, Vradi07g03070, Vradi07g20990, Vradi05g01410, Vradi0070s00450, Vradi11g09820, Vradi07g06460, Vradi0007s01960,
Vradi02g08230, Vradi07g05630, Vradi01g13160, Vradi0247s00070, Vradi08g22770, Vradi09g07380, Vradi10g03320, Vradi0007s02350, Vradi0111s00340, Vradi0179s00180, Vradi06g08800, Vradi07g05990, Vradi09g02980, Vradi0146s00090, Vradi08g21540, Vradi07g06950, Vradi05g18500, Vradi05g12110, Vradi08g02390, Vradi11g04950, Vradi02g00850, Vradi06g14400, Vradi10g05930, Vradi07g21240, Vradi05g10990,
Vradi08g10560, Vradi02g06400, Vradi05g05090, Vradi07g03100, Vradi10g12450, Vradi11g01050, Vradi08g16290, Vradi0179s00460, Vradi11g09720, Vradi02g07020, Vradi0048s00270, Vradi11g04150, Vradi0415s00030, Vradi08g21870, Vradi05g11180, Vradi05g00560, Vradi07g14920, Vradi06g05510, Vradi03g00240, Vradi08g03510, Vradi07g05350, Vradi07g20630, Vradi05g10380, Vradi09g09770, Vradi01g14580,
Vradi0007s00540, Vradi0464s00010, Vradi02g04740, Vradi0083s00170, Vradi01g06060, Vradi01g14120, Vradi04g01980, Vradi06g16120, Vradi0443s00090, Vradi07g22780, Vradi08g09710, Vradi02g02070, Vradi07g30570, Vradi01g05750, Vradi02g11590, Vradi07g21740, Vradi10g02140, Vradi07g12870, Vradi03g07110, Vradi05g14580, Vradi02g14060, Vradi01g01150, Vradi07g26720, Vradi07g14820, Vradi10g04560,
Vradi06g02080, Vradi10g06330, Vradi09g08240, Vradi0285s00030, Vradi05g06830, Vradi05g19120, Vradi11g04480, Vradi0129s00190, Vradi10g05640, Vradi02g10620, Vradi02g02910, Vradi10g04770, Vradi09g06110, Vradi09g05400, Vradi06g07910, Vradi0364s00080, Vradi05g13010, Vradi11g11510, Vradi01g02640, Vradi07g24700, Vradi0184s00150, Vradi09g08230, Vradi0073s00330, Vradi0043s00840, Vradi06g08980,
Vradi08g01820, Vradi02g02850, Vradi0111s00070, Vradi07g13200, Vradi07g27790, Vradi02g02590, Vradi07g29240, Vradi02g11530, Vradi06g12960, Vradi03g04040, Vradi02g12730, Vradi0149s00210, Vradi10g11190, Vradi0146s00010, Vradi11g12770, Vradi02g05940, Vradi04g07180, Vradi07g22000, Vradi06g15040, Vradi06g05670, Vradi0781s00010, Vradi11g01680, Vradi09g08380, Vradi07g12570, Vradi02g05580,
Vradi0294s00150, Vradi07g24020, Vradi0122s00090, Vradi10g02190, Vradi07g06470, Vradi08g02190, Vradi03g05490, Vradi0198s00110, Vradi07g28600, Vradi0083s00720, Vradi04g01860, Vradi09g09680, Vradi07g24410, Vradi10g10230, Vradi08g16210, Vradi04g05630, Vradi05g17200, Vradi06g04630, Vradi06g13480, Vradi11g12980, Vradi09g00450, Vradi04g07810, Vradi03g04770, Vradi07g01000, Vradi01g11140,
Vradi11g12970, Vradi09g08160, Vradi02g06830, Vradi10g09870, Vradi0161s00190, Vradi08g06040, Vradi08g05680, Vradi05g13580, Vradi07g09810, Vradi01g07320, Vradi03g03400, Vradi0133s00300, Vradi0184s00180, Vradi0129s00010, Vradi08g17050, Vradi11g04230, Vradi06g01570, Vradi01g00850, Vradi02g04790, Vradi05g12940, Vradi07g26690, Vradi03g09110, Vradi0133s00040, Vradi07g05690, Vradi06g02790,
Vradi02g00040, Vradi0212s00040, Vradi0007s00150, Vradi06g11450, Vradi0356s00020, Vradi01g10870, Vradi08g07210, Vradi03g04760, Vradi07g07970, Vradi01g13770, Vradi05g17340, Vradi0279s00060, Vradi06g14370, Vradi01g04350, Vradi0153s00120, Vradi06g04620, Vradi07g17410, Vradi10g03930, Vradi06g10360, Vradi05g09220, Vradi06g06460, Vradi09g07060, Vradi08g07640, Vradi02g03230, Vradi11g05730,
Vradi08g10260, Vradi09g00660, Vradi0215s00310, Vradi07g16250, Vradi07g09950, Vradi09g03740, Vradi0179s00480, Vradi11g11870, Vradi08g06070, Vradi07g09840, Vradi07g24750, Vradi0321s00060, Vradi06g01070, Vradi08g21700, Vradi08g05780, Vradi01g09480, Vradi07g09200, Vradi01g03540, Vradi01g09840, Vradi06g03240, Vradi05g14310, Vradi05g02830, Vradi06g15150, Vradi02g11410, Vradi03g10050,
Vradi0134s00490, Vradi06g07370, Vradi01g08140, Vradi07g13190, Vradi07g00100, Vradi06g09710, Vradi04g09640, Vradi09g06680, Vradi04g03250, Vradi06g09220, Vradi07g29270, Vradi06g15460, Vradi10g09910, Vradi03g01200, Vradi08g11380, Vradi10g03840, Vradi02g04640, Vradi08g10250, Vradi01g13350, Vradi05g06640, Vradi02g11630, Vradi0194s00040, Vradi07g26560, Vradi01g09130, Vradi10g12880,
Vradi1159s00010, Vradi07g07770, Vradi01g12360, Vradi07g18740, Vradi0183s00220, Vradi11g01910, Vradi08g21580, Vradi0195s00040, Vradi06g04960, Vradi06g06090, Vradi11g00490, Vradi0153s00510, Vradi05g23570, Vradi08g18520, Vradi07g26330, Vradi08g19040, Vradi07g30340, Vradi05g20180, Vradi08g03180, Vradi07g18710, Vradi07g15920, Vradi0968s00010, Vradi0407s00020, Vradi0198s00100, Vradi07g14790,
Vradi02g12420, Vradi0160s00260, Vradi0043s00040, Vradi07g29070, Vradi02g12490, Vradi0230s00040, Vradi01g06250, Vradi06g03970, Vradi0221s00070, Vradi0169s00100, Vradi04g09280, Vradi04g10480, Vradi02g09290, Vradi10g05090, Vradi02g08850, Vradi07g13270, Vradi08g02160, Vradi07g20450, Vradi07g07680, Vradi04g10710, Vradi01g07250, Vradi10g11390, Vradi02g06600, Vradi01g10450, Vradi07g01380,
Vradi0436s00010, Vradi05g10340, Vradi08g09680, Vradi11g09050, Vradi11g08660, Vradi08g18680, Vradi01g08990, Vradi02g07930, Vradi05g17360, Vradi01g01400, Vradi09g07470, Vradi06g14100, Vradi11g10380, Vradi05g04760, Vradi0167s00020, Vradi11g04400, Vradi06g11650, Vradi05g05910, Vradi02g02580, Vradi05g21170, Vradi09g00180
